Organism: Planifilum fulgidum. Proteins placed by automatic annotation (unreviewed entries).

Sub-pathway: IMP from 5-formamido-1-(5-phospho-D-ribosyl)imidazole-4-carboxamide
Step 1 of 1: IMP cyclohydrolase (EC 3.5.4.10); phosphoribosylaminoimidazolecarboxamide formyltransferase (EC 2.1.2.3). Genes: purH (SAMN04488025_10320, A0A1I2KYJ2)
  IMP + H2O = 5-formamido-1-(5-phospho-D-ribosyl)imidazole-4-carboxamide [RHEA:18445]
  (6R)-10-formyltetrahydrofolate + 5-amino-1-(5-phospho-beta-D-ribosyl)imidazole-4-carboxamide = 5-formamido-1-(5-phospho-D-ribosyl)imidazole-4-carboxamide + (6S)-5,6,7,8-tetrahydrofolate [RHEA:22192]

Sub-pathway: N(1)-(5-phospho-D-ribosyl)glycinamide from 5-phospho-alpha-D-ribose 1-diphosphate
Step 1 of 2: amidophosphoribosyltransferase (EC 2.4.2.14). Genes: purF (SAMN04488025_10317, A0A1I2KST3)
  5-phospho-beta-D-ribosylamine + L-glutamate + diphosphate = 5-phospho-alpha-D-ribose 1-diphosphate + L-glutamine + H2O [RHEA:14905]
Step 2 of 2: phosphoribosylamine--glycine ligase (EC 6.3.4.13). Genes: purD (SAMN04488025_10321, A0A1I2KT70)
  5-phospho-beta-D-ribosylamine + glycine + ATP = N(1)-(5-phospho-beta-D-ribosyl)glycinamide + ADP + phosphate + H(+) [RHEA:17453]

Sub-pathway: N(2)-formyl-N(1)-(5-phospho-D-ribosyl)glycinamide from N(1)-(5-phospho-D-ribosyl)glycinamide (10-formyl THF route)
Step 1 of 1: phosphoribosylglycinamide formyltransferase 1 (EC 2.1.2.2). Genes: purN (SAMN04488025_10319, A0A1I2KUT6)
  N(1)-(5-phospho-beta-D-ribosyl)glycinamide + (6R)-10-formyltetrahydrofolate = N(2)-formyl-N(1)-(5-phospho-beta-D-ribosyl)glycinamide + (6S)-5,6,7,8-tetrahydrofolate + H(+) [RHEA:15053]

Sub-pathway: 5-amino-1-(5-phospho-D-ribosyl)imidazole from N(2)-formyl-N(1)-(5-phospho-D-ribosyl)glycinamide
Step 1 of 2: phosphoribosylformylglycinamidine synthase (EC 6.3.5.3). Genes: purS (SAMN04488025_10315, A0A1I2KSX2), purL (SAMN04488025_10316, A0A1I2KSY5)
  N(2)-formyl-N(1)-(5-phospho-beta-D-ribosyl)glycinamide + L-glutamine + ATP + H2O = 2-formamido-N(1)-(5-O-phospho-beta-D-ribosyl)acetamidine + L-glutamate + ADP + phosphate + H(+) [RHEA:17129]
Step 2 of 2: phosphoribosylformylglycinamidine cyclo-ligase (EC 6.3.3.1). Genes: purM (SAMN04488025_10318, A0A1I2KSU5)
  2-formamido-N(1)-(5-O-phospho-beta-D-ribosyl)acetamidine + ATP = 5-amino-1-(5-phospho-beta-D-ribosyl)imidazole + ADP + phosphate + H(+) [RHEA:23032]

Sub-pathway: 5-amino-1-(5-phospho-D-ribosyl)imidazole-4-carboxylate from 5-amino-1-(5-phospho-D-ribosyl)imidazole (N5-CAIR route)
Step 1 of 2: 5-(carboxyamino)imidazole ribonucleotide synthase (EC 6.3.4.18). Genes: purK (SAMN04488025_10312, A0A1I2KTW7)
  5-amino-1-(5-phospho-beta-D-ribosyl)imidazole + hydrogencarbonate + ATP = 5-carboxyamino-1-(5-phospho-D-ribosyl)imidazole + ADP + phosphate + 2 H(+) [RHEA:19317]
Step 2 of 2: 5-(carboxyamino)imidazole ribonucleotide mutase (EC 5.4.99.18). Genes: purE (SAMN04488025_10311, A0A1I2KUP4)
  5-carboxyamino-1-(5-phospho-D-ribosyl)imidazole + H(+) = 5-amino-1-(5-phospho-D-ribosyl)imidazole-4-carboxylate [RHEA:13193]

Sub-pathway: 5-amino-1-(5-phospho-D-ribosyl)imidazole-4-carboxamide from 5-amino-1-(5-phospho-D-ribosyl)imidazole-4-carboxylate
Step 1 of 2: phosphoribosylaminoimidazolesuccinocarboxamide synthase (EC 6.3.2.6). Genes: purC (SAMN04488025_10314, A0A1I2KTZ7)
  5-amino-1-(5-phospho-D-ribosyl)imidazole-4-carboxylate + L-aspartate + ATP = (2S)-2-[5-amino-1-(5-phospho-beta-D-ribosyl)imidazole-4-carboxamido]succinate + ADP + phosphate + 2 H(+) [RHEA:22628]
Step 2 of 2: adenylosuccinate lyase (EC 4.3.2.2). Genes: SAMN04488025_10313 (A0A1I2KST1)
  N(6)-(1,2-dicarboxyethyl)-AMP = fumarate + AMP [RHEA:16853]
  (2S)-2-[5-amino-1-(5-phospho-beta-D-ribosyl)imidazole-4-carboxamido]succinate = 5-amino-1-(5-phospho-beta-D-ribosyl)imidazole-4-carboxamide + fumarate [RHEA:23920]

Pathway: IMP biosynthesis via de novo pathway (purine metabolism) in Planifilum fulgidum.
